Selenocysteinyl-tRNA(Sec) biosynthesis in Glonium stellatum

Class: Aminoacyl-tRNA biosynthesis. Proteins placed by automatic annotation (unreviewed entries).

Other members. Genes: AOQ84DRAFT_400907 (A0A8E2EQG1)
